A KEGG organism pathway
Organism: Pteropus alecto (black flying fox) (Eukaryotes > Animals > Mammals > Chiroptera)
Derived from the reference map by orthology, which does not show that the pathway is active here.

[Interactions and regulation (reference wiring, genes placed by orthology)]
102891942 [TRBV]/102898423 [TRBV] binds 102883976 [ZAP70].
102883976 [ZAP70] activates LAT by phosphorylation.
LAT activates PLCG1.
PRKCQ activates CARD10/CARD11/CARD14 by phosphorylation.
IL1B activates IL1R1.
IL1R1 activates the complex of IRAK1/IRAK4 + MYD88 + TRAF6.
The complex of IRAK1/IRAK4 + MYD88 + TRAF6 activates the complex of TAB1/TAB2/TAB3 + MAP3K7.
102892050 [IGH] binds SYK.
SYK activates BTK by phosphorylation.
The complex of BTK + BLNK activates PLCG2.
PRKCB activates CARD10/CARD11/CARD14 by phosphorylation.
TNF activates TNFRSF1A.
TNFRSF1A activates the complex of TRAF2/TRAF5 + RIPK1 + TRADD.
The complex of TRAF2/TRAF5 + RIPK1 + TRADD activates the complex of TAB1/TAB2/TAB3 + MAP3K7.
EDA activates EDAR.
EDAR binds EDARADD.
EDARADD binds TRAF6.
TRAF6 activates the complex of TAB1/TAB2/TAB3 + MAP3K7.
EDA activates EDA2R.
EDA2R binds the complex of TRAF3 + TRAF6.
The complex of TRAF3 + TRAF6 activates the complex of TAB1/TAB2/TAB3 + MAP3K7.
BIRC2/102884388 [BIRC2_3] ubiquitinates RIPK1.
CYLD inhibits TRAF6.
MAP3K7 activates IKBKB by phosphorylation.
IKBKB phosphorylates NFKBIA.
NFKBIA dissociates from the complex of NFKB1 + RELA.
The complex of NFKB1 + RELA induces expression of BIRC2/102884388 [BIRC2_3], XIAP, BCL2L1, BCL2, GADD45G/GADD45B/GADD45A, TRAF1/TRAF2, 102896489 [BCL2A1], NFKB2, CXCL8, IL1B, TNF, TNFAIP3, NFKBIA, PTGS2, 102898551 [CCL4], 102886142 [CXCL1_2_3]/102886385 [CXCL1_2_3]/102893266 [CXCL1_2_3] and VCAM1.
NFKB1 induces expression of CFLAR.
CD14 activates TLR4.
TLR4 activates the complex of TIRAP + MYD88 and the complex of TICAM2 + TICAM1.
The complex of TICAM2 + TICAM1 activates the complex of RIPK1 + TRAF6.
The complex of RIPK1 + TRAF6 activates the complex of TAB1/TAB2/TAB3 + MAP3K7.
The complex of TIRAP + MYD88 activates the complex of IRAK1/IRAK4 + TRAF6.
The complex of IRAK1/IRAK4 + TRAF6 activates the complex of TAB1/TAB2/TAB3 + MAP3K7.
TRIM25/102880256 [TRIM25] ubiquitinates RIGI.
RIGI activates TRAF2/TRAF6.
TRAF2/TRAF6 activates the complex of TAB1/TAB2/TAB3 + MAP3K7.
PPP1R13L inhibits RELA.
CD40LG activates CD40.
CD40 binds TRAF6 and the complex of TRAF2 + TRAF3.
The complex of TRAF2 + TRAF3 activates MAP3K14.
MAP3K14 activates CHUK by phosphorylation.
CHUK activates NFKB2 by phosphorylation.
BIRC2/102884388 [BIRC2_3] ubiquitinates TRAF3.
CSNK2A1/CSNK2A2/CSNK2B phosphorylates NFKBIA.
NFKBIA dissociates from the complex of NFKB1 + RELA.
The complex of NFKB1 + RELA induces expression of BCL2L1 and 102896489 [BCL2A1].
NFKBIA dissociates from the complex of NFKB1 + RELA.
The complex of NFKB1 + RELA induces expression of PLAU and BCL2L1.
TNFSF11 activates TNFRSF11A.
TNFRSF11A binds the complex of TRAF6 + TRAF2.
The complex of TRAF6 + TRAF2 activates MAP3K14 and the complex of TAB1/TAB2/TAB3 + MAP3K7.
The complex of LTA + LTB activates LTBR.
LTBR binds the complex of TRAF2 + TRAF5 and the complex of TRAF2 + TRAF3.
The complex of TRAF2 + TRAF5 activates MAP3K14.
MAP3K14 activates the complex of TAB1/TAB2/TAB3 + MAP3K7.
The complex of TRAF2 + TRAF3 activates MAP3K14.
TNFSF14 activates LTBR.
TNFSF13B activates TNFRSF13C.
TNFRSF13C binds the complex of TRAF2 + TRAF3.
The complex of TRAF2 + TRAF3 activates MAP3K14 and BTK.
BTK activates the complex of IKBKG + CHUK + IKBKB.
EDA2R binds the complex of TRAF3 + TRAF6.
The complex of TRAF3 + TRAF6 activates MAP3K14.
The complex of RELB + NFKB2 induces expression of CCL13, CCL19, CCL21, CXCL12, TNFSF13B and ICAM1.

[Genes]
PLCG1 (102896228): 1-phosphatidylinositol 4,5-bisphosphate phosphodiesterase gamma-1 isoform X1 [K01116; EC 3.1.4.11]
PLAU (102880095): urokinase-type plasminogen activator [K01348; EC 3.4.21.73]
BCL2 (102896443): apoptosis regulator Bcl-2 [K02161]
102896489: hematopoietic Bcl-2-related protein A1 [K02162]
NFKB1 (102880692): nuclear factor NF-kappa-B p105 subunit isoform X1 [K02580]
RIPK1 (102885162): receptor-interacting serine/threonine-protein kinase 1 [K02861; EC 2.7.11.1]
CSNK2A1 (102883511): casein kinase II subunit alpha [K03097; EC 2.7.11.1]
CSNK2A2 (102893812): casein kinase II subunit alpha' [K03097; EC 2.7.11.1]
CSNK2B (102884366): casein kinase II subunit beta [K03115]
TNF (102887632): tumor necrosis factor [K03156]
LTB (102886865): lymphotoxin-beta isoform X1 [K03157]
TNFRSF1A (102885752): tumor necrosis factor receptor superfamily member 1A [K03158]
LTBR (102886421): tumor necrosis factor receptor superfamily member 3 isoform X3 [K03159]
CD40 (102890443): tumor necrosis factor receptor superfamily member 5 isoform X1 [K03160]
CD40LG (102885468): CD40 ligand [K03161]
TRADD (102893401): tumor necrosis factor receptor type 1-associated DEATH domain protein [K03171]
TRAF1 (102894412): TNF receptor-associated factor 1 [K03172]
TRAF2 (102889343): TNF receptor-associated factor 2 isoform X1 [K03173; EC 2.3.2.27]
TRAF3 (102881091): TNF receptor-associated factor 3 [K03174]
TRAF6 (102886476): TNF receptor-associated factor 6 isoform X1 [K03175; EC 2.3.2.27]
IL1R1 (102884439): interleukin-1 receptor type 1 isoform X1 [K04386]
CD14 (102885041): monocyte differentiation antigen CD14 [K04391]
GADD45G (102878191): growth arrest and DNA damage-inducible protein GADD45 gamma [K04402]
GADD45B (102885790): growth arrest and DNA damage-inducible protein GADD45 beta [K04402]
GADD45A (102886440): growth arrest and DNA damage-inducible protein GADD45 alpha [K04402]
TAB1 (102882572): TGF-beta-activated kinase 1 and MAP3K7-binding protein 1 [K04403]
TAB2 (102898592): TGF-beta-activated kinase 1 and MAP3K7-binding protein 2 [K04404]
MAP3K7 (102882452): mitogen-activated protein kinase kinase kinase 7 isoform X1 [K04427; EC 2.7.11.25]
MAP3K14 (102897751): mitogen-activated protein kinase kinase kinase 14 [K04466; EC 2.7.11.25]
CHUK (102879469): inhibitor of nuclear factor kappa-B kinase subunit alpha [K04467; EC 2.7.11.10]
NFKB2 (102894780): nuclear factor NF-kappa-B p100 subunit isoform X1 [K04469]
IL1B (102893238): interleukin-1 beta [K04519]
BCL2L1 (102887704): bcl-2-like protein 1 [K04570]
CFLAR (102898217): CASP8 and FADD-like apoptosis regulator isoform X1 [K04724]
XIAP (102885349): E3 ubiquitin-protein ligase XIAP [K04725; EC 2.3.2.27]
ATM (102898588): serine-protein kinase ATM isoform X1 [K04728; EC 2.7.11.1]
MYD88 (102890488): myeloid differentiation primary response protein MyD88 [K04729]
IRAK1 (102894152): interleukin-1 receptor-associated kinase 1 [K04730; EC 2.7.11.1]
IRAK4 (102880867): interleukin-1 receptor-associated kinase 4 isoform X1 [K04733; EC 2.7.11.1]
NFKBIA (102891056): NF-kappa-B inhibitor alpha [K04734]
RELA (102878395): transcription factor p65 [K04735]
TNFRSF11A (102886170): tumor necrosis factor receptor superfamily member 11A [K05147]
TNFRSF13C (102888839): tumor necrosis factor receptor superfamily member 13C [K05151]
EDAR (102895667): tumor necrosis factor receptor superfamily member EDAR isoform X4 [K05162]
EDA2R (102893482): tumor necrosis factor receptor superfamily member 27 [K05163]
LBP (102898790): lipopolysaccharide-binding protein isoform X1 [K05399]
LY96 (102895882): lymphocyte antigen 96 isoform X1 [K05400]
TIRAP (102879591): toll/interleukin-1 receptor domain-containing adapter protein isoform X1 [K05403]
TICAM2 (102884078): TIR domain-containing adapter molecule 2 [K05409]
LTA (102887880): lymphotoxin-alpha isoform X1 [K05468]
TNFSF11 (102896284): tumor necrosis factor ligand superfamily member 11 [K05473]
TNFSF13B (102887575): tumor necrosis factor ligand superfamily member 13B [K05476]
TNFSF14 (102881936): tumor necrosis factor ligand superfamily member 14 isoform X1 [K05477]
EDA (102884307): ectodysplasin-A isoform X8 [K05480]
102886142: C-X-C motif chemokine 1/2/3 [K05505]
102886385: C-X-C motif chemokine 1/2/3 [K05505]
102893266: C-X-C motif chemokine 1/2/3 [K05505]
CCL19 (102890172): C-C motif chemokine 19 [K05512]
TICAM1 (102896235): TIR domain-containing adapter molecule 1 [K05842]
LYN (102880204): tyrosine-protein kinase Lyn isoform X1 [K05854; EC 2.7.10.2]
SYK (102888426): tyrosine-protein kinase SYK isoform X1 [K05855; EC 2.7.10.2]
LCK (102891182): tyrosine-protein kinase Lck [K05856; EC 2.7.10.2]
PLCG2 (102883128): 1-phosphatidylinositol 4,5-bisphosphate phosphodiesterase gamma-2 [K05859; EC 3.1.4.11]
ICAM1 (102897326): intercellular adhesion molecule 1 [K06490]
VCAM1 (102883248): vascular cell adhesion protein 1 [K06527]
102892050: immunoglobulin heavy chain [K06856]
IKBKB (102893261): inhibitor of nuclear factor kappa-B kinase subunit beta isoform X1 [K07209; EC 2.7.11.10]
IKBKG (102880203): NF-kappa-B essential modulator isoform X1 [K07210]
102883976: tyrosine-protein kinase ZAP-70 [K07360; EC 2.7.10.2]
LAT (102883829): linker for activation of T-cells family member 1 [K07362]
CARD11 (102879559): caspase recruitment domain-containing protein 11 [K07367]
BCL10 (102881834): B-cell lymphoma/leukemia 10 isoform X2 [K07368]
MALT1 (107195812): mucosa-associated lymphoid tissue lymphoma translocation protein 1 [K07369; EC 3.4.22.-]
BTK (102878592): tyrosine-protein kinase BTK [K07370; EC 2.7.10.2]
BLNK (102889376): B-cell linker protein [K07371]
CYLD (102882294): ubiquitin carboxyl-terminal hydrolase CYLD [K08601; EC 3.4.19.12]
RELB (102886161): transcription factor RelB [K09253]
TRAF5 (102879730): TNF receptor-associated factor 5 isoform X1 [K09849]
CXCL8 (102892534): interleukin-8 [K10030]
CXCL12 (102881363): stromal cell-derived factor 1 isoform X1 [K10031]
PIDD1 (102898922): p53-induced death domain-containing protein 1 isoform X3 [K10130]
TLR4 (102897365): toll-like receptor 4 precursor [K10160]
UBE2I (102889818): SUMO-conjugating enzyme UBC9 [K10577]
TRIM25 (102879209): E3 ubiquitin/ISG15 ligase TRIM25 [K10652; EC 2.3.2.27]
102880256: tripartite motif-containing protein 25 [K10652; EC 2.3.2.27]
102891942: T-cell receptor beta chain V region [K10785]
102898423: T-cell receptor beta chain V region [K10785]
TNFAIP3 (102887009): tumor necrosis factor alpha-induced protein 3 [K11859; EC 3.4.19.12]
PTGS2 (102886561): prostaglandin G/H synthase 2 [K11987; EC 1.14.99.1]
RIGI (102881037): probable ATP-dependent RNA helicase DDX58 [K12646; EC 5.6.2.6]
TAB3 (102893268): TGF-beta-activated kinase 1 and MAP3K7-binding protein 3 isoform X1 [K12793]
102898551: C-C motif chemokine 4 [K12964]
102884388: baculoviral IAP repeat-containing protein 2/3 [K16060]
BIRC2 (102884651): baculoviral IAP repeat-containing protein 2 isoform X1 [K16060]
CCL21 (102891708): C-C motif chemokine 21 [K16062]
PIAS4 (102893203): E3 SUMO-protein ligase PIAS4 [K16065; EC 2.3.2.27]
ERC1 (102885132): ELKS/RAB6-interacting/CAST family member 1 [K16072]
CCL13 (102883273): C-C motif chemokine 13 [K16595]
PRKCQ (102892408): protein kinase C theta type [K18052; EC 2.7.11.13]
PRKCB (102880663): protein kinase C beta type [K19662; EC 2.7.11.13]
CARD10 (102884750): caspase recruitment domain-containing protein 10 [K20912]
CARD14 (102893828): caspase recruitment domain-containing protein 14 [K20913]
EDARADD (102898215): ectodysplasin-A receptor-associated adapter protein [K23324]
PARP1 (102882722): poly [ADP-ribose] polymerase 1 [K24070; EC 2.4.2.30]
PPP1R13L (102888162): RelA-associated inhibitor [K27356]

This pathway is NF-kappa B signaling pathway - Pteropus alecto (black flying fox).
KEGG pathway pale04064
Class: Environmental Information Processing > Signal transduction
